Organism: Pontibrevibacter nitratireducens ALG8, genome GCF_011290545.1 (Alphaproteobacteria); 17 of 20 orthologous groups of one pathway present.

- PurF, Glutamine phosphoribosylpyrophosphate amidotransferase (COG0034; EC 2.4.2.14): G8E03_RS11655 (WP_166192016.1, 491 aa)
  5-phospho-beta-D-ribosylamine + L-glutamate + diphosphate = 5-phospho-alpha-D-ribose 1-diphosphate + L-glutamine + H2O
- PurD, Phosphoribosylamine-glycine ligase (COG0151; EC 6.3.4.13): G8E03_RS13075 (WP_166192710.1, 419 aa)
  5-phospho-beta-D-ribosylamine + glycine + ATP = N(1)-(5-phospho-beta-D-ribosyl)glycinamide + ADP + phosphate + H(+)
- PurN, Folate-dependent phosphoribosylglycinamide formyltransferase (COG0299; EC 2.1.2.2): G8E03_RS11120 (WP_205793071.1, 198 aa)
  N(1)-(5-phospho-beta-D-ribosyl)glycinamide + (6R)-10-formyltetrahydrofolate = N(2)-formyl-N(1)-(5-phospho-beta-D-ribosyl)glycinamide + (6S)-5,6,7,8-tetrahydrofolate + H(+)
- PurU, Formyltetrahydrofolate hydrolase (COG0788; EC 3.5.1.10): G8E03_RS06935 (WP_166190087.1, 294 aa)
  (6R)-10-formyltetrahydrofolate + H2O = (6S)-5,6,7,8-tetrahydrofolate + formate + H(+)
- PurL1, Phosphoribosylformylglycinamidine (FGAM) synthase, synthetase domain (COG0046; EC 6.3.5.3): G8E03_RS11365 (WP_166191867.1, 725 aa)
  N(2)-formyl-N(1)-(5-phospho-beta-D-ribosyl)glycinamide + L-glutamine + ATP + H2O = 2-formamido-N(1)-(5-O-phospho-beta-D-ribosyl)acetamidine + L-glutamate + ADP + phosphate + H(+)
- PurL2, Phosphoribosylformylglycinamidine (FGAM) synthase, glutamine amidotransferase domain (COG0047; EC 6.3.5.3): G8E03_RS10285 (WP_166191294.1, 221 aa)
  N(2)-formyl-N(1)-(5-phospho-beta-D-ribosyl)glycinamide + L-glutamine + ATP + H2O = 2-formamido-N(1)-(5-O-phospho-beta-D-ribosyl)acetamidine + L-glutamate + ADP + phosphate + H(+)
- PurS, Phosphoribosylformylglycinamidine (FGAM) synthase, PurS subunit (COG1828; EC 6.3.5.3): G8E03_RS10290 (WP_166191296.1, 79 aa)
  N(2)-formyl-N(1)-(5-phospho-beta-D-ribosyl)glycinamide + L-glutamine + ATP + H2O = 2-formamido-N(1)-(5-O-phospho-beta-D-ribosyl)acetamidine + L-glutamate + ADP + phosphate + H(+)
- PurM, Phosphoribosylaminoimidazole (AIR) synthetase (COG0150; EC 6.3.3.1): G8E03_RS11115 (WP_166191735.1, 342 aa)
  2-formamido-N(1)-(5-O-phospho-beta-D-ribosyl)acetamidine + ATP = 5-amino-1-(5-phospho-beta-D-ribosyl)imidazole + ADP + phosphate + H(+)
- PurK, Phosphoribosylaminoimidazole carboxylase (NCAIR synthetase) (COG0026; EC 6.3.4.18): G8E03_RS14905 (WP_166193690.1, 352 aa)
  5-amino-1-(5-phospho-beta-D-ribosyl)imidazole + hydrogencarbonate + ATP = 5-carboxyamino-1-(5-phospho-D-ribosyl)imidazole + ADP + phosphate + 2 H(+)
- PurE, Phosphoribosylcarboxyaminoimidazole (NCAIR) mutase (COG0041; EC 5.4.99.18): G8E03_RS14900 (WP_166193687.1, 161 aa)
  5-carboxyamino-1-(5-phospho-D-ribosyl)imidazole + H(+) = 5-amino-1-(5-phospho-D-ribosyl)imidazole-4-carboxylate
- PurC, Phosphoribosylaminoimidazole-succinocarboxamide (SAICAR) synthase (COG0152; EC 6.3.2.6): G8E03_RS10300 (WP_166191300.1, 253 aa)
  5-amino-1-(5-phospho-D-ribosyl)imidazole-4-carboxylate + L-aspartate + ATP = (2S)-2-[5-amino-1-(5-phospho-beta-D-ribosyl)imidazole-4-carboxamido]succinate + ADP + phosphate + 2 H(+)
- PurB, Adenylosuccinate lyase (COG0015; EC 4.3.2.2): G8E03_RS10315 (WP_166191324.1, 435 aa), G8E03_RS12935 (WP_166192639.1, 444 aa)
  (1) N(6)-(1,2-dicarboxyethyl)-AMP = fumarate + AMP. (2) (2S)-2-[5-amino-1-(5-phospho-beta-D-ribosyl)imidazole-4-carboxamido]succinate = 5-amino-1-(5-phospho-beta-D-ribosyl)imidazole-4-carboxamide + fumarate
- PurH, Phosphoribosylaminoimidazolecarboxamide formyltransferase (AICAR transformylase) (COG0138; EC 2.1.2.3): G8E03_RS02845 (WP_166188479.1, 529 aa)
  (6R)-10-formyltetrahydrofolate + 5-amino-1-(5-phospho-beta-D-ribosyl)imidazole-4-carboxamide = 5-formamido-1-(5-phospho-D-ribosyl)imidazole-4-carboxamide + (6S)-5,6,7,8-tetrahydrofolate
- PurA, Adenylosuccinate synthase (COG0104; EC 6.3.4.4): G8E03_RS09395 (WP_166190985.1, 430 aa)
  IMP + L-aspartate + GTP = N(6)-(1,2-dicarboxyethyl)-AMP + GDP + phosphate + 2 H(+)
- GuaB, IMP dehydrogenase/GMP reductase (COG0516; EC 1.1.1.205): G8E03_RS10000 (WP_166191203.1, 483 aa)
  IMP + NAD(+) + H2O = XMP + NADH + H(+)
- GuaA1, GMP synthase, glutamine amidotransferase domain (COG0518; EC 6.3.5.2): G8E03_RS06125 (WP_166189792.1, 245 aa), G8E03_RS08165 (WP_166190536.1, 520 aa)
  XMP + L-glutamine + ATP + H2O = GMP + L-glutamate + AMP + diphosphate + 2 H(+)
- GuaA2, GMP synthase, PP-ATPase domain/subunit (COG0519; EC 6.3.5.2): G8E03_RS08165 (WP_166190536.1, 520 aa)
  XMP + L-glutamine + ATP + H2O = GMP + L-glutamate + AMP + diphosphate + 2 H(+)
Not found in this genome: PurT (COG0027), PurP (COG1759), PurO (COG3363)

Pathway or system: Purine biosynthesis.
